Aromatic amino acid biosynthesis in Desulfotomaculum nigrificans CO-1-SRB

Genome GCF_000214435.1 (Clostridia); 18 of 23 orthologous groups present.

- AroGA, 3-deoxy-D-arabino-heptulosonate 7-phosphate (DAHP) synthase (COG2876; EC 2.5.1.54): DESCA_RS05010 (WP_013809944.1, 337 aa), DESCA_RS10425 (WP_013810504.1, 342 aa)
  D-erythrose 4-phosphate + phosphoenolpyruvate + H2O = 7-phospho-2-dehydro-3-deoxy-D-arabino-heptonate + phosphate
- AroB, 3-dehydroquinate synthetase (COG0337; EC 4.2.3.4): DESCA_RS11245 (WP_013810601.1, 367 aa)
  7-phospho-2-dehydro-3-deoxy-D-arabino-heptonate = 3-dehydroquinate + phosphate
- AroQ, 3-dehydroquinate dehydratase (COG0757; EC 4.2.1.10): DESCA_RS10970 (WP_003543109.1, 150 aa)
  3-dehydroquinate = 3-dehydroshikimate + H2O
- AroE, Shikimate 5-dehydrogenase (COG0169; EC 1.1.1.25): DESCA_RS11260 (WP_003542110.1, 293 aa)
  shikimate + NADP(+) = 3-dehydroshikimate + NADPH + H(+)
- AroK, Shikimate kinase (COG0703; EC 2.7.1.71): DESCA_RS11250 (WP_003542113.1, 172 aa)
  shikimate + ATP = 3-phosphoshikimate + ADP + H(+)
- AroA, 5-enolpyruvylshikimate-3-phosphate synthase (COG0128; EC 2.5.1.19): DESCA_RS10415 (WP_027352026.1, 429 aa)
  3-phosphoshikimate + phosphoenolpyruvate = 5-O-(1-carboxyvinyl)-3-phosphoshikimate + phosphate
- AroC, Chorismate synthase (COG0082; EC 4.2.3.5): DESCA_RS11255 (WP_003542112.1, 387 aa)
  5-O-(1-carboxyvinyl)-3-phosphoshikimate = chorismate + phosphate
- PheA, Chorismate mutase (COG1605; EC 5.4.99.5): DESCA_RS05015 (WP_013809945.1, 380 aa)
  chorismate = prephenate
- AroH, Chorismate mutase AroH (COG4401; EC 5.4.99.5): DESCA_RS10435 (WP_003543815.1, 122 aa)
  chorismate = prephenate
- PheA2, Prephenate dehydratase (COG0077; EC 4.2.1.51): DESCA_RS05015 (WP_013809945.1, 380 aa)
  prephenate + H(+) = 3-phenylpyruvate + CO2 + H2O
- TyrA, Prephenate dehydrogenase (COG0287; EC 1.3.1.12): DESCA_RS10420 (WP_003543821.1, 280 aa)
  prephenate + NAD(+) = 3-(4-hydroxyphenyl)pyruvate + CO2 + NADH
- TrpE, Anthranilate/para-aminobenzoate synthases component I (COG0147): DESCA_RS08720 (WP_003543312.1, 507 aa)
- PabA, Anthranilate/para-aminobenzoate synthase component II (glutamine amidotransferase) (COG0512): DESCA_RS08715 (WP_013810327.1, 196 aa)
- TrpD, Anthranilate phosphoribosyltransferase glycosyltransferase domain (COG0547; EC 2.4.2.18): DESCA_RS08710 (WP_003543315.1, 345 aa)
  N-(5-phospho-beta-D-ribosyl)anthranilate + diphosphate = 5-phospho-alpha-D-ribose 1-diphosphate + anthranilate
- TrpF, Phosphoribosylanthranilate isomerase (COG0135; EC 5.3.1.24): DESCA_RS08700 (WP_013810325.1, 210 aa)
  N-(5-phospho-beta-D-ribosyl)anthranilate = 1-(2-carboxyphenylamino)-1-deoxy-D-ribulose 5-phosphate
- TrpC, Indole-3-glycerol phosphate synthase (COG0134; EC 4.1.1.48): DESCA_RS08705 (WP_013810326.1, 264 aa)
  1-(2-carboxyphenylamino)-1-deoxy-D-ribulose 5-phosphate + H(+) = (1S,2R)-1-C-(indol-3-yl)glycerol 3-phosphate + CO2 + H2O
- TrpA, Tryptophan synthase alpha chain (COG0159; EC 4.2.1.20): DESCA_RS08690 (WP_013810323.1, 266 aa)
  (1S,2R)-1-C-(indol-3-yl)glycerol 3-phosphate + L-serine = D-glyceraldehyde 3-phosphate + L-tryptophan + H2O
- TrpB, Tryptophan synthase beta chain (COG0133; EC 4.2.1.20): DESCA_RS08695 (WP_013810324.1, 396 aa)
  (1S,2R)-1-C-(indol-3-yl)glycerol 3-phosphate + L-serine = D-glyceraldehyde 3-phosphate + L-tryptophan + H2O
Not found in this genome: AroG1 (COG0722), AroG2 (COG3200), AroD (COG0710), AroK2 (COG1685), TrpB2 (COG1350)
